Protein homeostasis > ubiquitin-proteasome system > ubiquitin-fold protein conjugation > Cullin-based ubiquitylation complexes > SKP1-CUL1-FBX (SCF) E3 ubiquitin ligase complexes > F-BOX substrate adaptor activities > substrate adaptor (UFO)
Eucalyptus grandis, MapMan bin assignment (PLAZA 5.0)

Identifier: 19.2.2.8.1.4.1
Parent bin: Protein homeostasis > ubiquitin-proteasome system > ubiquitin-fold protein conjugation > Cullin-based ubiquitylation complexes > SKP1-CUL1-FBX (SCF) E3 ubiquitin ligase complexes > F-BOX substrate adaptor activities

Genes assigned to this bin (1):
- LOC104447731 (protein UNUSUAL FLORAL ORGANS)
